EMBL GEMs Mycoplasma felis ATCC 23391: genome-scale metabolic model of Mycoplasma felis ATCC 23391
Built automatically with CarveMe from the RefSeq genome (Machado et al. 2018, PMID 30192979).

The model has 557 reactions, 483 metabolites and 97 genes. Metabolites by compartment: cytosol 329, extracellular space 83, periplasm 71.
The model file names no subsystems; reactions are grouped by the subsystem or pathway that their identifiers have in BiGG, VMH, KEGG or MetaCyc, so a group may be only a fragment of its pathway.

Subsystems (reactions, genes):
- Glycerophospholipid metabolism: 96, 8
- Exchange and demand reactions: 82, 0
- Transport, Inner Membrane: 46, 3
- Transport: 46, 17
- Nucleotide Salvage Pathway: 39, 15
- Alternate Carbon Metabolism: 37, 16
- Cofactor and Prosthetic Group Biosynthesis: 28, 7
- Transport, extracellular: 24, 4
- Cell Envelope Biosynthesis: 15, 0
- Glycolysis / Gluconeogenesis: 12, 12
- Transport, Outer Membrane Porin: 11, 0
- Inorganic Ion Transport and Metabolism: 9, 0
- Membrane Lipid Metabolism: 7, 0
- Methionine Metabolism: 6, 3
- Folate Metabolism: 6, 2
- Pentose phosphate pathway: 5, 4
- Reactions with no subsystem: 5, 2
- Pyruvate metabolism: 4, 2
- Alanine and Aspartate Metabolism: 4, 1
- Threonine and Lysine Metabolism: 4, 0
- Starch metabolism: 3, 2
- Pyrimidine metabolism: 3, 1
- Sterol Biosynthesis: 3, 0
- Glycine, serine, alanine, and threonine metabolism: 3, 1
- Tyrosine, Tryptophan, and Phenylalanine Metabolism: 3, 0
- Nucleotides and nucleic acids: 2, 0
- Citric Acid Cycle: 2, 0
- TCA cycle: 2, 1
- Cysteine Metabolism: 2, 2
- Aromatic Compound degradation: 2, 0
- Glycerolipid Synthesis: 2, 1
- Nucleotide Metabolism: 2, 0
- Fatty Acid Metabolism: 2, 0
- Terpenoid backbone biosynthesis: 2, 0
- Transport, Outer Membrane: 2, 0
- Glycine and Serine Metabolism: 2, 1
- Starch and sucrose metabolism: 2, 2
- Amino acids and related molecules: 2, 1
- Carbohydrates and related molecules: 2, 2
- Biomass and maintenance functions: 2, 3
- Amino Acid Metabolism: 2, 0
- Gluconeogenesis: 2, 0
- Anaplerotic Reactions: 2, 1
- Propanoate metabolism: 1, 0
- Nucleotides: 1, 1
- Sulfur metabolism: 1, 0
- Glycerolipid metabolism: 1, 1
- Fructose and mannose metabolism: 1, 1
- Glycine, serine and threonine metabolism: 1, 0
- One carbon pool by folate: 1, 0
- Nitrogen metabolism: 1, 0
- Purine and Pyrimidine Biosynthesis: 1, 1
- Glycogen Metabolism: 1, 1
- Butanoate metabolism: 1, 0
- Energy Metabolism: 1, 0
- Fatty acid synthesis: 1, 0
- 1 2 Propanediol Catabolism: 1, 0
- NAD Metabolism: 1, 1
- Other: 1, 0
- Histidine metabolism: 1, 1
- SUC transport: 1, 0
- Nucleotide interconversion: 1, 0
- Oxidative Phosphorylation: 1, 2

Biomass reaction Biomass reaction: 0.000215957 10-Formyltetrahydrofolate + 0.497466 L-Alanine + 0.000215957 S-Adenosyl-L-methionine + 0.286451 L-Arginine + 0.233442 L-Asparagine + 0.233442 L-Aspartate + 52.4155 ATP + 0.00504062 Calcium + 0.00504062 Chloride + 0.000557809 Coenzyme A + 9.68419e-05 Co2+ + 0.129292 CTP + 0.000686609 Cu2+ + 0.0886878 L-Cysteine + 0.0253397 DATP + 0.0261638 DCTP + 0.0261638 DGTP + 0.0253397 DTTP + 0.000215957 Flavin adenine dinucleotide oxidized + 0.00650293 Fe2+ + 0.00756142 Fe3+ + 0.254849 L-Glutamine + 0.254849 L-Glutamate + 0.59329 Glycine + 0.208303 GTP + 47.0666 H2O + 0.0917461 L-Histidine + 0.281354 L-Isoleucine + 0.189029 Potassium + 0.436303 L-Leucine + 0.332324 L-Lysine + 0.148832 L-Methionine + 0.00840103 Magnesium + 0.000215957 5,10-Methylenetetrahydrofolate + 0.000669178 Mn2+ + 9.68419e-05 Menaquinol 8 + 0.00177318 Nicotinamide adenine dinucleotide + 0.000432883 Nicotinamide adenine dinucleotide phosphate + 0.179414 L-Phenylalanine + 0.214074 L-Proline + 0.000215957 Pyridoxal 5'-phosphate + 0.000215957 Riboflavin + 0.208977 L-Serine + 0.004201 Sulfate + 0.000215957 5,6,7,8-Tetrahydrofolate + 0.000215957 Thiamine diphosphate + 0.245675 L-Threonine + 0.0550478 L-Tryptophan + 0.133541 L-Tyrosine + 0.0968419 Undecaprenyl-diphospho-N-acetylmuramoyl-(N-acetylglucosamine)-L-ala-D-glu-meso-2,6-diaminopimeloyl-D-ala-D-ala + 0.139553 UTP + 0.409798 L-Valine + 0.000330231 Zinc => 52.2462 ADP + 52.2462 H+ + 52.242 Phosphate + 0.749462 Diphosphate